UDP-alpha-D-glucuronate biosynthesis in Rhodoferax ferrireducens T118

Class: Nucleotide-sugar biosynthesis. Proteins placed by automatic annotation (unreviewed entries).

Sub-pathway: UDP-alpha-D-glucuronate from UDP-alpha-D-glucose
Step 1 of 1: UDP-glucose 6-dehydrogenase (EC 1.1.1.22). Genes: Rfer_0673 (Q220X9)
  UDP-alpha-D-glucose + 2 NAD(+) + H2O = UDP-alpha-D-glucuronate + 2 NADH + 3 H(+) [RHEA:23596]
